L-alanine degradation via dehydrogenase pathway in Prauserella shujinwangii

Class: Amino-acid degradation. Proteins placed by automatic annotation (unreviewed entries).

Sub-pathway: NH(3) and pyruvate from L-alanine
Step 1 of 1: alanine dehydrogenase (EC 1.4.1.1). Genes: B0I33_103129 (A0A2T0LY97)
  L-alanine + NAD(+) + H2O = pyruvate + NH4(+) + NADH + H(+) [RHEA:18405]
